Organism: Candidatus Paracaedibacter acanthamoebae, genome GCF_000742835.1 (Alphaproteobacteria); 4 of 8 orthologous groups of one pathway present.

- Rpe, Ribulose-5-phosphate 3-epimerase (COG0036; EC 5.1.3.1): ID47_RS08850 (WP_038465704.1, 222 aa)
  D-ribulose 5-phosphate = D-xylulose 5-phosphate
- RpiB, Ribose 5-phosphate isomerase B (COG0698; EC 5.3.1.6): ID47_RS09880 (WP_038466089.1, 144 aa), ID47_RS12020 (WP_051908789.1, 310 aa)
  aldehydo-D-ribose 5-phosphate = D-ribulose 5-phosphate
- TktA, Transketolase (COG0021; EC 2.2.1.1): ID47_RS07845 (WP_075261587.1, 666 aa)
  D-sedoheptulose 7-phosphate + D-glyceraldehyde 3-phosphate = aldehydo-D-ribose 5-phosphate + D-xylulose 5-phosphate
- TalB, Transaldolase (COG0176; EC 2.2.1.2): ID47_RS11135 (WP_038466628.1, 216 aa)
  D-sedoheptulose 7-phosphate + D-glyceraldehyde 3-phosphate = D-erythrose 4-phosphate + beta-D-fructose 6-phosphate
Not found in this genome: Zwf (COG0364), Pgl (COG0363), Gnd (COG0362), RpiA (COG0120)

Pathway or system: Pentose phosphate pathway.
